5-methoxycarbonylmethyl-2-thiouridine-tRNA biosynthesis in Anisakis simplex

Class: tRNA modification. Proteins placed by automatic annotation (unreviewed entries).

Other members. Genes: ASIM_LOCUS1056 (A0A0M3J0X3), ASIM_LOCUS1741 (A0A0M3J2V7), ASIM_LOCUS7514 (A0A0M3JJD7), ASIM_LOCUS13900 (A0A0M3K0X0), ASIM_LOCUS15593 (A0A0M3K5E5), ASIM_LOCUS19432 (A0A0M3KGD3), ASIM_LOCUS1744 (A0A3P6NT87)
